Biotin metabolism - Flavobacterium nakdongense
KEGG pathway fnd00780
Organism: Flavobacterium nakdongense (Prokaryotes > Bacteria > Bacteroidota > Flavobacterium)
The steps and any description are KEGG's general ones. This genome's genes are matched to them by orthology.
Only part of this genome's gene assignments is listed here.
Class: Metabolism > Metabolism of cofactors and vitamins

[Biotin biosynthesis, pimeloyl-ACP/CoA => biotin (module M00123, complete in this genome)]
1. Pimeloyl-[acyl-carrier protein] => 8-Amino-7-oxononanoate. Pimeloyl-[acyl-carrier protein] + L-Alanine <=> 8-Amino-7-oxononanoate + Acyl-carrier protein + CO2 (R10124, EC 2.3.1.47). Catalysed by 8-amino-7-oxononanoate synthase: RF683_01200.
2. New starting compound: Pimeloyl-CoA => 8-Amino-7-oxononanoate. Pimeloyl-CoA + L-Alanine <=> 8-Amino-7-oxononanoate + CoA + CO2 (R03210, EC 2.3.1.47). Catalysed by 8-amino-7-oxononanoate synthase: RF683_01200.
3. 8-Amino-7-oxononanoate => 7,8-Diaminononanoate. S-Adenosyl-L-methionine + 8-Amino-7-oxononanoate <=> S-Adenosyl-4-methylthio-2-oxobutanoate + 7,8-Diaminononanoate (R03231, EC 2.6.1.62). Catalysed by adenosylmethionine---8-amino-7-oxononanoate aminotransferase: bioA (RF683_01215).
4. 7,8-Diaminononanoate => Dethiobiotin. ATP + 7,8-Diaminononanoate + CO2 <=> ADP + Orthophosphate + Dethiobiotin (R03182, EC 6.3.3.3). Catalysed by dethiobiotin synthetase: bioD (RF683_01210).
5. Dethiobiotin => Biotin. Dethiobiotin + Sulfur donor + 2 S-Adenosyl-L-methionine + 2 e- + 2 H+ <=> Biotin + 2 L-Methionine + 2 5'-Deoxyadenosine (R01078, EC 2.8.1.6). Catalysed by biotin synthase: bioB (RF683_01520).

[Further reactions]
- Malonyl-[acp] methyl ester => 3-Ketoglutaryl-[acp] methyl ester. Malonyl-[acp] methyl ester + Malonyl-[acyl-carrier protein] <=> 3-Ketoglutaryl-[acp] methyl ester + CO2 + Acyl-carrier protein (R10115, EC 2.3.1.179). Catalysed by 3-oxoacyl-[acyl-carrier-protein] synthase II: fabF (RF683_00380).
- 3-Ketoglutaryl-[acp] methyl ester => 3-Hydroxyglutaryl-[acp] methyl ester. 3-Ketoglutaryl-[acp] methyl ester + NADPH + H+ <=> 3-Hydroxyglutaryl-[acp] methyl ester + NADP+ (R10116, EC 1.1.1.100). Catalysed by 3-oxoacyl-[acyl-carrier protein] reductase: fabG (RF683_04815).
- Glutaryl-[acp] methyl ester => 3-Ketopimeloyl-[acp] methyl ester. Glutaryl-[acp] methyl ester + Malonyl-[acyl-carrier protein] <=> 3-Ketopimeloyl-[acp] methyl ester + CO2 + Acyl-carrier protein (R10119, EC 2.3.1.179). Catalysed by 3-oxoacyl-[acyl-carrier-protein] synthase II: fabF.
- 3-Ketopimeloyl-[acp] methyl ester => 3-Hydroxypimeloyl-[acp] methyl ester. 3-Ketopimeloyl-[acp] methyl ester + NADPH + H+ <=> 3-Hydroxypimeloyl-[acp] methyl ester + NADP+ (R10120, EC 1.1.1.100). Catalysed by 3-oxoacyl-[acyl-carrier protein] reductase: fabG.
- 8-Amino-7-(carboxyamino)nonanoate => Dethiobiotin. 8-Amino-7-(carboxyamino)nonanoate + ATP <=> Dethiobiotin + ADP + Orthophosphate (R12934, EC 6.3.3.3). Catalysed by dethiobiotin synthetase: bioD.

[Modules complete in this genome]
- Biotin biosynthesis, pimeloyl-ACP/CoA => biotin (M00123)
